Glycogen metabolism in Limosa lapponica baueri

Class: Glycan biosynthesis. Proteins placed by automatic annotation (unreviewed entries).

Other members. Genes: llap_20552 (A0A2I0T5S1), llap_19174 (A0A2I0T9S5), llap_14356 (A0A2I0TNE1)
